EMBL GEMs Roseovarius albus CECT 7450: Pyrimidine catabolism
Organism: Roseovarius albus CECT 7450
3 reactions and 3 genes.
The model file names no subsystems; reactions are grouped by the subsystem or pathway that their identifiers have in BiGG, VMH, KEGG or MetaCyc, so a group may be only a fragment of its pathway.

reaction | equation | compartment | EC | gene rule | PMID
DHPM1: Dihydropyrimidinase (5,6-dihydrouracil) | 5,6-dihydrouracil + H2O → H+ + N-Carbamoyl-beta-alanine | cytosol | 3.5.2.2 | WP_085804714.1 | -
UPPN: B-ureidopropionase | 2 H+ + H2O + N-Carbamoyl-beta-alanine → Beta-Alanine + CO2 + Ammonium | cytosol | 3.5.1.6 | WP_085803702.1 | -
DURAD: Dihydrouracil dehydrogenase (NADP) | 5,6-dihydrouracil + Nicotinamide adenine dinucleotide phosphate ⇌ H+ + Nicotinamide adenine dinucleotide phosphate - reduced + Uracil | cytosol | 1.3.1.2 | WP_085805606.1 | -